7-cyano-7-deazaguanine biosynthesis in Leptospira alstonii serovar Pingchang str. 80-412

Class: Purine metabolism. Proteins placed by automatic annotation (unreviewed entries).

Member: 6-carboxytetrahydropterin synthase (EC 4.1.2.50). Genes: LEP1GSC193_4425 (T0G091), queD (LEP1GSC193_1132, T0HAA9)
  7,8-dihydroneopterin 3'-triphosphate + H2O = 6-carboxy-5,6,7,8-tetrahydropterin + triphosphate + acetaldehyde + 2 H(+) [RHEA:27966]
Member: 7-carboxy-7-deazaguanine synthase (EC 4.3.99.3). Genes: queE (LEP1GSC193_3257, T0FZ74)
  6-carboxy-5,6,7,8-tetrahydropterin + H(+) = 7-carboxy-7-carbaguanine + NH4(+) [RHEA:27974]
Member: 7-cyano-7-deazaguanine synthase (EC 6.3.4.20). Genes: queC (LEP1GSC193_1136, T0G8U3)
  7-carboxy-7-carbaguanine + NH4(+) + 2 ATP = 7-cyano-7-carbaguanine + 2 AMP + 2 diphosphate + 2 H(+) [RHEA:27982]
